DTTP biosynthesis in Wenxinia saemankumensis

Class: Pyrimidine metabolism. Proteins placed by automatic annotation (unreviewed entries).

Member: thymidylate synthase (FAD) (EC 2.1.1.148). Genes: thyX (SAMN05444417_1152, A0A1M6CEG2)
  dUMP + (6R)-5,10-methylene-5,6,7,8-tetrahydrofolate + NADPH + H(+) = dTMP + (6S)-5,6,7,8-tetrahydrofolate + NADP(+) [RHEA:29043]
